Organism: Bradyrhizobium lablabi. Proteins placed by automatic annotation (unreviewed entries).

Sub-pathway: 2,5-dioxopentanoate from D-glucarate
Step 1 of 2: glucarate dehydratase (EC 4.2.1.40). Genes: SAMN05444159_7576 (A0A1M7FQP9)
  D-glucarate = 5-dehydro-4-deoxy-D-glucarate + H2O [RHEA:14573]
Step 2 of 2: 5-dehydro-4-deoxyglucarate dehydratase (EC 4.2.1.41). Genes: CQ14_19295 (A0A0R3MGL0), SAMN05444159_7577 (A0A1M7FR22)
  5-dehydro-4-deoxy-D-glucarate + H(+) = 2,5-dioxopentanoate + CO2 + H2O [RHEA:24608]

Pathway: D-glucarate degradation (carbohydrate acid metabolism) in Bradyrhizobium lablabi.
